IMP biosynthesis via de novo pathway in Alteriqipengyuania lutimaris

Class: Purine metabolism. Proteins placed by automatic annotation (unreviewed entries).

Sub-pathway: IMP from 5-formamido-1-(5-phospho-D-ribosyl)imidazole-4-carboxamide
Step 1 of 1: IMP cyclohydrolase (EC 3.5.4.10); phosphoribosylaminoimidazolecarboxamide formyltransferase (EC 2.1.2.3). Genes: purH (DL238_03930, A0A395LJJ2)
  IMP + H2O = 5-formamido-1-(5-phospho-D-ribosyl)imidazole-4-carboxamide [RHEA:18445]
  (6R)-10-formyltetrahydrofolate + 5-amino-1-(5-phospho-beta-D-ribosyl)imidazole-4-carboxamide = 5-formamido-1-(5-phospho-D-ribosyl)imidazole-4-carboxamide + (6S)-5,6,7,8-tetrahydrofolate [RHEA:22192]

Sub-pathway: N(1)-(5-phospho-D-ribosyl)glycinamide from 5-phospho-alpha-D-ribose 1-diphosphate
Step 1 of 2: amidophosphoribosyltransferase (EC 2.4.2.14). Genes: purF (DL238_11510, A0A395LP10)
  5-phospho-beta-D-ribosylamine + L-glutamate + diphosphate = 5-phospho-alpha-D-ribose 1-diphosphate + L-glutamine + H2O [RHEA:14905]
Step 2 of 2: phosphoribosylamine--glycine ligase (EC 6.3.4.13). Genes: purD (DL238_03795, A0A395LIR8)
  5-phospho-beta-D-ribosylamine + glycine + ATP = N(1)-(5-phospho-beta-D-ribosyl)glycinamide + ADP + phosphate + H(+) [RHEA:17453]

Sub-pathway: N(2)-formyl-N(1)-(5-phospho-D-ribosyl)glycinamide from N(1)-(5-phospho-D-ribosyl)glycinamide (10-formyl THF route)
Step 1 of 1: phosphoribosylglycinamide formyltransferase 1 (EC 2.1.2.2). Genes: purN (DL238_15740, A0A395LH20)
  N(1)-(5-phospho-beta-D-ribosyl)glycinamide + (6R)-10-formyltetrahydrofolate = N(2)-formyl-N(1)-(5-phospho-beta-D-ribosyl)glycinamide + (6S)-5,6,7,8-tetrahydrofolate + H(+) [RHEA:15053]

Sub-pathway: N(2)-formyl-N(1)-(5-phospho-D-ribosyl)glycinamide from N(1)-(5-phospho-D-ribosyl)glycinamide (formate route)
Step 1 of 1: phosphoribosylglycinamide formyltransferase 2 (EC 6.3.1.21). Genes: purT (DL238_01870, A0A395LNT2)
  N(1)-(5-phospho-beta-D-ribosyl)glycinamide + formate + ATP = N(2)-formyl-N(1)-(5-phospho-beta-D-ribosyl)glycinamide + ADP + phosphate + H(+) [RHEA:24829]

Sub-pathway: 5-amino-1-(5-phospho-D-ribosyl)imidazole from N(2)-formyl-N(1)-(5-phospho-D-ribosyl)glycinamide
Step 1 of 2: phosphoribosylformylglycinamidine synthase (EC 6.3.5.3). Genes: purL (DL238_10135, A0A395LMP5), purS (DL238_08830, A0A395LMR7)
  N(2)-formyl-N(1)-(5-phospho-beta-D-ribosyl)glycinamide + L-glutamine + ATP + H2O = 2-formamido-N(1)-(5-O-phospho-beta-D-ribosyl)acetamidine + L-glutamate + ADP + phosphate + H(+) [RHEA:17129]
Step 1 of 2: phosphoribosylformylglycinamidine synthase (EC 6.3.5.3); glutaminase (EC 3.5.1.2). Genes: purQ (DL238_08825, A0A395LKY7)
  N(2)-formyl-N(1)-(5-phospho-beta-D-ribosyl)glycinamide + L-glutamine + ATP + H2O = 2-formamido-N(1)-(5-O-phospho-beta-D-ribosyl)acetamidine + L-glutamate + ADP + phosphate + H(+) [RHEA:17129]
  L-glutamine + H2O = L-glutamate + NH4(+) [RHEA:15889]
Step 2 of 2: phosphoribosylformylglycinamidine cyclo-ligase (EC 6.3.3.1). Genes: purM (DL238_15735, A0A395LHI2)
  2-formamido-N(1)-(5-O-phospho-beta-D-ribosyl)acetamidine + ATP = 5-amino-1-(5-phospho-beta-D-ribosyl)imidazole + ADP + phosphate + H(+) [RHEA:23032]

Sub-pathway: 5-amino-1-(5-phospho-D-ribosyl)imidazole-4-carboxylate from 5-amino-1-(5-phospho-D-ribosyl)imidazole (N5-CAIR route)
Step 1 of 2: 5-(carboxyamino)imidazole ribonucleotide synthase (EC 6.3.4.18). Genes: purK (DL238_02805, A0A395LI49)
  5-amino-1-(5-phospho-beta-D-ribosyl)imidazole + hydrogencarbonate + ATP = 5-carboxyamino-1-(5-phospho-D-ribosyl)imidazole + ADP + phosphate + 2 H(+) [RHEA:19317]
Step 2 of 2: 5-(carboxyamino)imidazole ribonucleotide mutase (EC 5.4.99.18). Genes: purE (DL238_02800, A0A395LIX0)
  5-carboxyamino-1-(5-phospho-D-ribosyl)imidazole + H(+) = 5-amino-1-(5-phospho-D-ribosyl)imidazole-4-carboxylate [RHEA:13193]

Sub-pathway: 5-amino-1-(5-phospho-D-ribosyl)imidazole-4-carboxamide from 5-amino-1-(5-phospho-D-ribosyl)imidazole-4-carboxylate
Step 1 of 2: phosphoribosylaminoimidazolesuccinocarboxamide synthase (EC 6.3.2.6). Genes: purC (DL238_08835, A0A395LNI4)
  5-amino-1-(5-phospho-D-ribosyl)imidazole-4-carboxylate + L-aspartate + ATP = (2S)-2-[5-amino-1-(5-phospho-beta-D-ribosyl)imidazole-4-carboxamido]succinate + ADP + phosphate + 2 H(+) [RHEA:22628]
Step 2 of 2: adenylosuccinate lyase (EC 4.3.2.2). Genes: DL238_14030 (A0A395LG49)
  (2S)-2-[5-amino-1-(5-phospho-beta-D-ribosyl)imidazole-4-carboxamido]succinate = 5-amino-1-(5-phospho-beta-D-ribosyl)imidazole-4-carboxamide + fumarate [RHEA:23920]
  N(6)-(1,2-dicarboxyethyl)-AMP = fumarate + AMP [RHEA:16853]
